# Lipid metabolism > glycerolipid biosynthesis > triacylglycerol > acyl-CoA:diacylglycerol acyltransferase activities > acyl-CoA:diacylglycerol acyltransferase (DGAT2)

Organism: Tripterygium wilfordii
Source: MapMan bin assignment (PLAZA 5.0)

Genes assigned to this bin (1):
- TWI53G1087

Identifier: 5.2.3.1.2
Parent bin: Lipid metabolism > glycerolipid biosynthesis > triacylglycerol > acyl-CoA:diacylglycerol acyltransferase activities
